Chloroalkane and chloroalkene degradation - Pelolinea submarina
KEGG pathway psub00625
Organism: Pelolinea submarina (Prokaryotes > Bacteria > Chloroflexota > Pelolinea)
Derived from the reference map by orthology, which does not show that the pathway is active here.
Class: Metabolism > Xenobiotics biodegradation and metabolism

Reactions
Chloroacetaldehyde => Chloroacetic acid. Chloroacetaldehyde + NAD+ + H2O <=> Chloroacetic acid + NADH + H+ (R05286, EC 1.2.1.3). Catalysed by aldehyde dehydrogenase (NAD+): Pelsub_P2606.
Chloroacetic acid => Glycolate. Chloroacetic acid + H2O <=> Glycolate + Hydrochloric acid (R05287, EC 3.8.1.2). Catalysed by 2-haloacid dehalogenase: Pelsub_P0891.
trans-3-Chloro-2-propene-1-ol => trans-3-Chloroallyl aldehyde. trans-3-Chloro-2-propene-1-ol + NAD+ <=> trans-3-Chloroallyl aldehyde + NADH + H+ (R05233, EC 1.1.1.1). Catalysed by acetaldehyde dehydrogenase / alcohol dehydrogenase: Pelsub_P2016.
trans-3-Chloroallyl aldehyde => trans-3-Chloroacrylic acid. trans-3-Chloroallyl aldehyde + H2O <=> trans-3-Chloroacrylic acid + 2 H+ (R05237, EC 1.2.1.3). Catalysed by aldehyde dehydrogenase (NAD+): Pelsub_P2606.
cis-3-Chloro-2-propene-1-ol => cis-3-Chloroallyl aldehyde. cis-3-Chloro-2-propene-1-ol + NAD+ <=> cis-3-Chloroallyl aldehyde + NADH + H+ (R05234, EC 1.1.1.1). Catalysed by acetaldehyde dehydrogenase / alcohol dehydrogenase: Pelsub_P2016.
cis-3-Chloroallyl aldehyde => cis-3-Chloroacrylic acid. cis-3-Chloroallyl aldehyde + H2O <=> cis-3-Chloroacrylic acid + 2 H+ (R05238, EC 1.2.1.3). Catalysed by aldehyde dehydrogenase (NAD+): Pelsub_P2606.
